Pyrimidine biosynthesis in Salinispira pacifica L21-RPul-D2

Genome GCF_000507245.1 (Spirochaetota); 9 of 10 orthologous groups present.

- PyrB, Asparta (COG0540; Hte carbamoyltransferase, catalytic subunit): L21SP2_RS06595 (WP_024267728.1, 524 aa)
- PyrC, Dihydroorotase (COG0418; EC 3.5.2.3): L21SP2_RS00375 (WP_024266457.1, 338 aa)
- PyrD, Dihydroorotate dehydrogenase (COG0167; EC 1.3.5.2): L21SP2_RS07885 (WP_024267974.1, 324 aa), L21SP2_RS10705 (WP_024268528.1, 307 aa), L21SP2_RS14025 (WP_024269229.1, 337 aa)
- PyrE, Orotate phosphoribosyltransferase (COG0461; EC 2.4.2.10): L21SP2_RS13735 (WP_024269163.1, 483 aa)
- PyrF, Orotidine-5'-phosphate decarboxylase (COG0284; EC 4.1.1.23): L21SP2_RS13735 (WP_024269163.1, 483 aa)
- Adk, Adenylate kinase (COG0563; EC 2.7.4.3): L21SP2_RS05320 (WP_024267465.1, 208 aa)
- PyrH, Uridylate kinase (COG0528; EC 2.7.4.22): L21SP2_RS00815 (WP_041400958.1, 231 aa)
- Ndk, Nucleoside diphosphate kinase (COG0105; EC 2.7.4.6): L21SP2_RS01450 (WP_024266675.1, 150 aa)
- PyrG, CTP synthase (UTP-ammonia lyase) (COG0504; EC 6.3.4.2): L21SP2_RS15520 (WP_024269531.1, 534 aa)
Not found in this genome: AllB (COG0044)
